UDP-alpha-D-xylose biosynthesis in Shimia isoporae

Class: Nucleotide-sugar biosynthesis. Proteins placed by automatic annotation (unreviewed entries).

Other members. Genes: BXY66_1095 (A0A4R1NVF4)
